# Lipid metabolism > glycerolipid biosynthesis > phosphatidylethanolamine

Organism: Utricularia gibba
Source: MapMan bin assignment (PLAZA 5.0)

Lipid metabolism > glycerolipid biosynthesis > phosphatidylethanolamine > CDP-ethanolamine pathway (6):
- unitig_0.g2549
- unitig_22.g6540
- unitig_22.g6569
- unitig_26.g9288
- unitig_62.g23706
- unitig_747.g21802

Lipid metabolism > glycerolipid biosynthesis > phosphatidylethanolamine > extramitochondrial phosphatidylserine decarboxylation pathway (1):
unitig_21.g20917

Lipid metabolism > glycerolipid biosynthesis > phosphatidylethanolamine > mitochondrial phosphatidylserine decarboxylation pathway (7):
unitig_744.g24471, unitig_21.g20645, unitig_0.g2555, unitig_26.g9866, unitig_27.g25017, unitig_88.g27673, unitig_0.g2479

Lipid metabolism > glycerolipid biosynthesis > phosphatidylethanolamine > lyso-phosphatidylethanolamine acyltransferase (LPEAT) (1):
- unitig_37.g12962

Identifier: 5.2.4
Parent bin: Lipid metabolism > glycerolipid biosynthesis
Child terms with annotated genes: Lipid metabolism > glycerolipid biosynthesis > phosphatidylethanolamine > CDP-ethanolamine pathway (6); Lipid metabolism > glycerolipid biosynthesis > phosphatidylethanolamine > extramitochondrial phosphatidylserine decarboxylation pathway (1); Lipid metabolism > glycerolipid biosynthesis > phosphatidylethanolamine > mitochondrial phosphatidylserine decarboxylation pathway (7); Lipid metabolism > glycerolipid biosynthesis > phosphatidylethanolamine > lyso-phosphatidylethanolamine acyltransferase (LPEAT) (1)
